RNA degradation - Pseudomonas zeae
KEGG pathway pze03018
Organism: Pseudomonas zeae (Prokaryotes > Bacteria > other Gammaproteobacteria > Pseudomonas)
The steps and any description are KEGG's general ones. This genome's genes are matched to them by orthology.
Class: Genetic Information Processing > Folding, sorting and degradation

The correct processing, quality control and turnover of cellular RNA molecules are critical to many aspects in the expression of genetic information. In eukaryotes, two major pathways of mRNA decay exist and both pathways are initiated by poly(A) shortening of the mRNA. In the 5' to 3' pathway, this is followed by decapping which then permits the 5' to 3' exonucleolytic degradation of transcripts. In the 3' to 5' pathway, the exosome, a large multisubunit complex, plays a key role. The exosome exists in archaeal cells, too. In bacteria, endoribonuclease E, a key enzyme involved in RNA decay and processing, organizes a protein complex called degradosome. RNase E or R interacts with the phosphate-dependent exoribonuclease polynucleotide phosphorylase, DEAD-box helicases, and additional factors in the RNA-degrading complex.

Genes
  HU754_028670: RNA pyrophosphohydrolase [K08311; EC 3.6.1.-]
  rne (HU754_021995): ribonuclease E [K08300; EC 3.1.26.12]
  rhlB (HU754_006330): ATP-dependent RNA helicase RhlB [K03732; EC 5.6.2.7]
  eno (HU754_007130): phosphopyruvate hydratase [K01689; EC 4.2.1.11]
  pnp (HU754_005365): polyribonucleotide nucleotidyltransferase [K00962; EC 2.7.7.8]
  HU754_026125: DEAD/DEAH box helicase [K11927; EC 5.6.2.7]
  HU754_028210: DEAD/DEAH box helicase [K11927; EC 5.6.2.7]
  rnr (HU754_003805): ribonuclease R [K12573; EC 3.1.13.1]
  HU754_021180: DEAD/DEAH box helicase [K05592; EC 5.6.2.7]
  HU754_002420: RecQ family ATP-dependent DNA helicase [K03654; EC 5.6.2.4]
  recQ (HU754_008865): DNA helicase RecQ [K03654; EC 5.6.2.4]
  rho (HU754_029025): transcription termination factor Rho [K03628]
  dnaK (HU754_005255): molecular chaperone DnaK [K04043]
  groL (HU754_023745): chaperonin GroEL [K04077; EC 5.6.1.7]
  hfq (HU754_003750): RNA chaperone Hfq [K03666]
  ppk1 (HU754_029065): polyphosphate kinase 1 [K00937; EC 2.7.4.1]
  ppk2 (HU754_014585): polyphosphate kinase 2 [K22468; EC 2.7.4.34]
  ppk2 (HU754_016545): polyphosphate kinase 2 [K22468; EC 2.7.4.34]
  HU754_025530: polynucleotide adenylyltransferase PcnB [K00970; EC 2.7.7.19]
